(R)-pantothenate biosynthesis in Sphingomonas chungangi

Class: Cofactor biosynthesis. Proteins placed by automatic annotation (unreviewed entries).

Sub-pathway: (R)-pantoate from 3-methyl-2-oxobutanoate
Step 1 of 2: 3-methyl-2-oxobutanoate hydroxymethyltransferase (EC 2.1.2.11). Genes: panB (HZF05_04690, A0A838L751)
  (6R)-5,10-methylene-5,6,7,8-tetrahydrofolate + 3-methyl-2-oxobutanoate + H2O = 2-dehydropantoate + (6S)-5,6,7,8-tetrahydrofolate [RHEA:11824]

Sub-pathway: (R)-pantothenate from (R)-pantoate and beta-alanine
Step 1 of 1: pantoate--beta-alanine ligase (AMP-forming) (EC 6.3.2.1). Genes: panC (HZF05_07865, A0A838L4C9)
  (R)-pantoate + beta-alanine + ATP = (R)-pantothenate + AMP + diphosphate + H(+) [RHEA:10912]
